L-valine biosynthesis in Neotamlana sedimentorum

Class: Amino-acid biosynthesis. Proteins placed by automatic annotation (unreviewed entries).

Sub-pathway: L-valine from pyruvate
Step 1 of 4: acetolactate synthase (EC 2.2.1.6). Genes: PW52_10100 (A0A0D7W8Q7), PW52_10095 (A0A0D7W9X9)
  2 pyruvate + H(+) = (2S)-2-acetolactate + CO2 [RHEA:25249]
Step 2 of 4: ketol-acid reductoisomerase (NADP(+)) (EC 1.1.1.86); ketol-acid reductoisomerase [NAD(P)(+)] (EC 1.1.1.383). Genes: ilvC (PW52_10090, A0A0D7WCF4)
  (2R)-2,3-dihydroxy-3-methylbutanoate + NADP(+) = (2S)-2-acetolactate + NADPH + H(+) [RHEA:22068]
  (2R,3R)-2,3-dihydroxy-3-methylpentanoate + NADP(+) = (S)-2-ethyl-2-hydroxy-3-oxobutanoate + NADPH + H(+) [RHEA:13493]
Step 3 of 4: dihydroxy-acid dehydratase (EC 4.2.1.9). Genes: ilvD (PW52_10105, A0A0D7W8H3)
  (2R,3R)-2,3-dihydroxy-3-methylpentanoate = (S)-3-methyl-2-oxopentanoate + H2O [RHEA:27694]
  (2R)-2,3-dihydroxy-3-methylbutanoate = 3-methyl-2-oxobutanoate + H2O [RHEA:24809]
Step 4 of 4: branched-chain-amino-acid transaminase (EC 2.6.1.42). Genes: PW52_08250 (A0A0D7WBA2)
  L-isoleucine + 2-oxoglutarate = (S)-3-methyl-2-oxopentanoate + L-glutamate [RHEA:24801]
  L-leucine + 2-oxoglutarate = 4-methyl-2-oxopentanoate + L-glutamate [RHEA:18321]
  L-valine + 2-oxoglutarate = 3-methyl-2-oxobutanoate + L-glutamate [RHEA:24813]
